One carbon pool by folate in Puccinia graminis f. sp. tritici (strain CRL 75-36-700-3 / race SCCL)
Subsystem of Path2Models BMID000000142840, a genome-scale metabolic model of Puccinia graminis f. sp. tritici (strain CRL 75-36-700-3 / race SCCL). It holds 23 reactions and 14 genes.
The model assigns no subsystems; reactions are grouped by the KEGG pathway of their KEGG reaction, so a group may be only a fragment of its pathway. Arrows are two-way because the pipeline did not curate directions.

- (6R)-5,10-methylenetetrahydrofolate + dUMP ⇌ dTMP + dihydrofolate(2-) in the intracellular. 5,10-Methylenetetrahydrofolate:dUMP C-methyltransferase (EC 2.1.1.45), encoded by PGTG_15305. KEGG R02101.
- H(+) + NADH(2-) + dihydrofolate(2-) ⇌ (6S)-5,6,7,8-tetrahydrofolate + NAD(+) in the intracellular. 5,6,7,8-tetrahydrofolate:NAD+ oxidoreductase (EC 1.5.1.3), encoded by PGTG_11433. KEGG R00936.
- H(+) + NADH(2-) + folate ⇌ dihydrofolate(2-) + NAD(+) in the intracellular. dihydrofolate:NAD+ oxidoreductase (EC 1.5.1.3), encoded by PGTG_11433. KEGG R02235.
- H(+) + dihydrofolate(2-) + NADPH ⇌ NADP(+) + (6S)-5,6,7,8-tetrahydrofolate in the intracellular. 5,6,7,8-tetrahydrofolate:NADP+ oxidoreductase (EC 1.5.1.3), encoded by PGTG_11433. KEGG R00939.
- H(+) + NADPH + folate ⇌ dihydrofolate(2-) + NADP(+) in the intracellular. dihydrofolate:NADP+ oxidoreductase (EC 1.5.1.3), encoded by PGTG_11433. KEGG R02236.
- H(+) + (6R)-5,10-methylenetetrahydrofolate + NADPH ⇌ 5-methyltetrahydrofolate(2-) + NADP(+) in the intracellular. 5-methyltetrahydrofolate:NADP+ oxidoreductase (EC 1.5.1.20, 1.7.99.5), encoded by PGTG_02893 or PGTG_15769. KEGG R01224.
- H(+) + NADH(2-) + (6R)-5,10-methylenetetrahydrofolate ⇌ 5-methyltetrahydrofolate(2-) + NAD(+) in the intracellular. 5-methyltetrahydrofolate:NAD+ oxidoreductase (EC 1.5.1.20), encoded by PGTG_02893 or PGTG_15769. KEGG R07168.
- L-methionine zwitterion + (6S)-5,6,7,8-tetrahydrofolate ⇌ homocysteine zwitterion + 5-methyltetrahydrofolate(2-) in the intracellular. 5-Methyltetrahydrofolate:L-homocysteine S-methyltransferase (EC 2.1.1.13, 2.1.1.14), encoded by PGTG_02658 or PGTG_03667. KEGG R00946.
- 2 H(+) + 2 reduced ferredoxin + (6R)-5,10-methylenetetrahydrofolate ⇌ 2 oxidized ferredoxin + 5-methyltetrahydrofolate(2-) in the intracellular. 5-methyltetrahydrofolate:ferredoxin oxidoreductase (EC 1.5.7.1), encoded by PGTG_02893 or PGTG_15769. KEGG R01217.
- 2 H(+) + 2 NADH(2-) + folate ⇌ (6S)-5,6,7,8-tetrahydrofolate + 2 NAD(+) in the intracellular. 5,6,7,8-tetrahydrofolate:NAD+ oxidoreductase (EC 1.5.1.3), encoded by PGTG_11433. KEGG R00937.
- (6R)-5,10-methylenetetrahydrofolate + NAD(+) ⇌ NADH(2-) + (6R)-5,10-methenyltetrahydrofolate in the intracellular. 5,10-methylenetetrahydrofolate:NAD+ oxidoreductase (EC 1.5.1.15, 1.5.1.5), encoded by PGTG_15310. KEGG R01218.
- H2O + N(1)-(5-phospho-D-ribosyl)glycinamide(1-) + (6R)-5,10-methenyltetrahydrofolate ⇌ 2 H(+) + N(2)-formyl-N(1)-(5-phospho-D-ribosyl)glycinamide(2-) + (6S)-5,6,7,8-tetrahydrofolate in the intracellular. R04326 (EC 2.1.2.2), encoded by PGTG_03242. KEGG R04326.
- H(+) + N(2)-formyl-N(1)-(5-phospho-D-ribosyl)glycinamide(2-) + (6S)-5,6,7,8-tetrahydrofolate ⇌ 10-formyltetrahydrofolate(2-) + N(1)-(5-phospho-D-ribosyl)glycinamide(1-) in the intracellular. 10-Formyltetrahydrofolate:5'-phosphoribosylglycinamide formyltransferase (EC 2.1.2.2), encoded by PGTG_03242 or PGTG_13546 or PGTG_15310. KEGG R04325.
- 10-formyltetrahydrofolate(2-) + 5-amino-1-(5-phospho-D-ribosyl)imidazole-4-carboxamide(2-) ⇌ 5-formamido-1-(5-phospho-D-ribosyl)imidazole-4-carboxamide(2-) + (6S)-5,6,7,8-tetrahydrofolate in the intracellular. 10-Formyltetrahydrofolate:5'-phosphoribosyl-5-amino-4-imidazolecarboxamide formyltransferase (EC 2.1.2.3), encoded by PGTG_13546 or PGTG_03242 or PGTG_15310. KEGG R04560.
- (6R)-5,10-methylenetetrahydrofolate + H2O + glycine ⇌ L-serine + (6S)-5,6,7,8-tetrahydrofolate in the intracellular. 5,10-Methylenetetrahydrofolate:glycine hydroxymethyltransferase (EC 2.1.2.1), encoded by PGTG_09674 or PGTG_00028. KEGG R00945.
- NH4(+) + dihydrolipoylprotein + (6R)-5,10-methylenetetrahydrofolate ⇌ (6S)-5,6,7,8-tetrahydrofolate + S(8)-aminomethyldihydrolipoylprotein in the intracellular. S-aminomethyldihydrolipoylprotein:(6S)-tetrahydrofolate aminomethyltransferase (ammonia-forming) (EC 2.1.2.10), encoded by PGTG_00028 or PGTG_09674. KEGG R04125.
- ATP + formate + (6S)-5,6,7,8-tetrahydrofolate ⇌ 10-formyltetrahydrofolate(2-) + ADP + phosphate in the intracellular. Formate:tetrahydrofolate ligase (ADP-forming) (EC 3.5.4.9, 6.3.4.3), encoded by PGTG_15310 or PGTG_03242 or PGTG_13546. KEGG R00943.
- H2O + (6R)-5,10-methenyltetrahydrofolate ⇌ H(+) + 10-formyltetrahydrofolate(2-) in the intracellular. 5,10-Methenyltetrahydrofolate 5-hydrolase (decyclizing) (EC 3.5.4.9, 6.3.4.3), encoded by PGTG_15310. KEGG R01655.
- 2 H(+) + 2 NADPH + folate ⇌ 2 NADP(+) + (6S)-5,6,7,8-tetrahydrofolate in the intracellular. 5,6,7,8-tetrahydrofolate:NADP+ oxidoreductase (EC 1.5.1.3), encoded by PGTG_11433. KEGG R00940.
- (6R)-5,10-methylenetetrahydrofolate + NADP(+) ⇌ (6R)-5,10-methenyltetrahydrofolate + NADPH in the intracellular. 5,10-methylenetetrahydrofolate:NADP+ oxidoreductase (EC 1.5.1.5), encoded by PGTG_15310. KEGG R01220.
- H(+) + ATP + 5-Formyltetrahydrofolate ⇌ H(+) + (6R)-5,10-methenyltetrahydrofolate + ADP + phosphate in the intracellular. 5-Formyltetrahydrofolate cyclo-ligase (ADP-forming) (EC 6.3.3.2), encoded by PGTG_15714 or PGTG_16449 or PGTG_18175. KEGG R02301.
- H2O + (6R)-5,10-methenyltetrahydrofolate ⇌ H(+) + 5-Formyltetrahydrofolate in the intracellular. S-Aminomethyldihydrolipoylprotein:(6S)-tetrahydrofolate aminomethyltransferase (ammonia-forming) (EC 2.1.2.10), encoded by PGTG_00028. KEGG R02300.
- D-alanine zwitterion + (6R)-5,10-methylenetetrahydrofolate + H2O ⇌ 2-methylserine zwitterion + (6S)-5,6,7,8-tetrahydrofolate in the intracellular. 5,10-Methylenetetrahydrofolate:D-alanine 2-hydroxymethyltransferase (EC 2.1.2.7), encoded by PGTG_00028 or PGTG_09674. KEGG R01225.

Genes: PGTG_03242, PGTG_13546, PGTG_15310, PGTG_15305, PGTG_09674, PGTG_00028, PGTG_11433, PGTG_02893, PGTG_15769, PGTG_15714, PGTG_16449, PGTG_18175, PGTG_02658, PGTG_03667